Chlorophyll biosynthesis in Gossypium laxum

Class: Porphyrin-containing compound metabolism. Proteins placed by automatic annotation (unreviewed entries).

Member: protochlorophyllide reductase (EC 1.3.1.33). Genes: Golax_009558 (A0A7J9ADE5), Golax_002571 (A0A7J9ATN7), Golax_001144 (A0A7J9AXW7)
  chlorophyllide a + NADP(+) = protochlorophyllide a + NADPH + H(+) [RHEA:11132]
Member: magnesium chelatase (EC 6.6.1.1). Genes: Golax_004421 (A0A7J9AIG7), Golax_020903 (A0A7J9AJF1)
  protoporphyrin IX + Mg(2+) + ATP + H2O = Mg-protoporphyrin IX + ADP + phosphate + 3 H(+) [RHEA:13961]
Member: glutamate-1-semialdehyde 2,1-aminomutase (EC 5.4.3.8). Genes: Golax_015973 (A0A7J8YVR7), Golax_022897 (A0A7J9B2V7)
  (S)-4-amino-5-oxopentanoate = 5-aminolevulinate [RHEA:14265]
Member: magnesium-protoporphyrin IX monomethyl ester (oxidative) cyclase (EC 1.14.13.81). Genes: Golax_018730 (A0A7J8Z477)
  Mg-protoporphyrin IX 13-monomethyl ester + 3 NADPH + 3 O2 + 2 H(+) = 3,8-divinyl protochlorophyllide a + 3 NADP(+) + 5 H2O [RHEA:33235]
Member: 3,8-divinyl protochlorophyllide a 8-vinyl-reductase (NADPH) (EC 1.3.1.75). Genes: Golax_021917 (A0A7J9AMJ9)
  protochlorophyllide a + NADP(+) = 3,8-divinyl protochlorophyllide a + NADPH + H(+) [RHEA:48884]
Other members. Genes: Golax_023537 (A0A7J8ZAW2), Golax_025169 (A0A7J8ZEA9)
